EMBL GEMs Alteribacillus iranensis DSM 23995: Murein Recycling
Organism: Alteribacillus iranensis DSM 23995
9 reactions and 5 genes.
The model file names no subsystems; reactions are grouped by the subsystem or pathway that their identifiers have in BiGG, VMH, KEGG or MetaCyc, so a group may be only a fragment of its pathway.

- D-Alanyl-D-alanine + H2O → 2 D-Alanine in the periplasm. D alanine D alanine dipeptidase (EC 3.4.13.22), no gene assigned.
- H2O + Two disacharide linked murein units, tetrapeptide corsslinked tetrapeptide (A2pm->D-ala) (middle of chain) → Two linked disacharide tetrapeptide murein units (uncrosslinked, middle of chain) in the periplasm. Murein D,D-endopeptidase (murein4px4p) (periplasm), no gene assigned.
- Two linked disacharide tetrapeptide murein units (uncrosslinked, middle of chain) → 2 N-Acetyl-D-glucosamine(anhydrous)N-Acetylmuramyl-tetrapeptide in the periplasm. Murein lytic transglycosylase (murein4p4p) (periplasm), encoded by WP_091660992.1.
- N-Acetyl-D-glucosamine(anhydrous)N-Acetylmuramyl-tetrapeptide + H2O → L-alanine-D-glutamate-meso-2,6-diaminoheptanedioate-D-alanine + N-Acetyl-D-glucosamine(anhydrous)N-Acetylmuramic acid in the periplasm. N-Acetyl-D-glucosamine(anhydrous)N-Acetylmuramyl-tetrapeptide amidase (periplasm), encoded by WP_091659251.1.
- H2O + Two disacharide linked murein units, tripeptide crosslinked tripeptide (A2pm->A2pm) (middle of chain) → Two linked disacharide tripeptide murein units (uncrosslinked, middle of chain) in the periplasm. Murein L,D-endopeptidase (murein3px3p) (periplasm), encoded by WP_091657151.1 or WP_091660934.1 or WP_091662676.1.
- Two linked disacharide tripeptide murein units (uncrosslinked, middle of chain) → 2 N-Acetyl-D-glucosamine(anhydrous)N-Acetylmuramyl-tripeptide in the periplasm. Murein lytic transglycosylase (murein3p3p) (periplasm), encoded by WP_091660992.1.
- N-Acetyl-D-glucosamine(anhydrous)N-Acetylmuramyl-tripeptide + H2O → L-alanine-D-glutamate-meso-2,6-diaminoheptanedioate + N-Acetyl-D-glucosamine(anhydrous)N-Acetylmuramic acid in the periplasm. N-Acetyl-D-glucosamine(anhydrous)N-Acetylmuramyl-tripeptide amidase (periplasm), encoded by WP_091659251.1.
- H2O + Two disacharide linked murein units, pentapeptide corsslinked tripeptide (A2pm->A2pm) (middle of chain) → Two linked disacharide pentapeptide and tripeptide murein units (uncrosslinked, middle of chain) in the periplasm. Murein L,D-endopeptidase (murein5px3p) (periplasm), encoded by WP_091657151.1 or WP_091660934.1 or WP_091662676.1.
- Two linked disacharide tetrapeptide and tripeptide murein units (uncrosslinked, middle of chain) → N-Acetyl-D-glucosamine(anhydrous)N-Acetylmuramyl-tripeptide + N-Acetyl-D-glucosamine(anhydrous)N-Acetylmuramyl-tetrapeptide in the periplasm. Murein lytic transglycosylase (murein4p3p) (periplasm), encoded by WP_091660992.1.